A KEGG organism pathway
Organism: Paraburkholderia xenovorans LB400 (Prokaryotes > Bacteria > Betaproteobacteria > Paraburkholderia)
The steps and any description are KEGG's general ones. This genome's genes are matched to them by orthology.

Genes
* Bxe_A0933: histidine ammonia-lyase [K01745; EC 4.3.1.3]
* Bxe_A1482: histidine ammonia-lyase [K01745; EC 4.3.1.3]
* Bxe_A2947: histidine ammonia-lyase [K01745; EC 4.3.1.3]
* Bxe_B0058: histidine ammonia-lyase [K01745; EC 4.3.1.3]
* Bxe_B1825: histidine ammonia-lyase [K01745; EC 4.3.1.3]
* Bxe_A2063: Putative (ceramide) glucosyltransferase
* Bxe_A2068: Putative (ceramide) glycosyl transferase, family2
* Bxe_B0384: putative glycosyltransferase

Name of this pathway: Cornified envelope formation - Paraburkholderia xenovorans LB400
KEGG pathway bxe04382
Class: Organismal Systems > Development and regeneration
